# RNA degradation - Sulfurimicrobium lacus skT11
KEGG pathway slac03018
Organism: Sulfurimicrobium lacus skT11 (Prokaryotes > Bacteria > Betaproteobacteria > Sulfurimicrobium)
Derived from the reference map by orthology, which does not show that the pathway is active here.
Only part of this genome's gene assignments is listed here.
Class: Genetic Information Processing > Folding, sorting and degradation

Genes
* ppk (SKTS_02200): polyphosphate kinase [K00937; EC 2.7.4.1]
* pnp (SKTS_11130): polyribonucleotide nucleotidyltransferase [K00962; EC 2.7.7.8]
* pcnB (SKTS_15360): poly(A) polymerase [K00970; EC 2.7.7.19]
* eno (SKTS_16220): enolase 1/2/3 [K01689; EC 4.2.1.11]
* eno2 (SKTS_17360): enolase 1/2/3 [K01689; EC 4.2.1.11]
* rho (SKTS_12350): transcription termination factor Rho [K03628]
* recQ (SKTS_09000): ATP-dependent DNA helicase RecQ [K03654; EC 5.6.2.4]
* hfq (SKTS_26560): host factor-I protein [K03666]
* dnaK (SKTS_32290): molecular chaperone DnaK [K04043]
* groL1 (SKTS_04700): chaperonin GroEL [K04077; EC 5.6.1.7]
* SKTS_12690: hypothetical protein [K08300; EC 3.1.26.12]
* rppH (SKTS_29220): putative (di)nucleoside polyphosphate hydrolase [K08311; EC 3.6.1.-]
* rhlE-2 (SKTS_02240): ATP-dependent RNA helicase RhlE [K11927; EC 5.6.2.7]
* rhlE1 (SKTS_12400): ATP-dependent RNA helicase RhlE [K11927; EC 5.6.2.7]
* rnr (SKTS_26490): ribonuclease R [K12573; EC 3.1.13.1]
* SKTS_09090: polyphosphate kinase [K22468; EC 2.7.4.34]
